Organism: Acetivibrio thermocellus ATCC 27405. Proteins placed by automatic annotation (unreviewed entries).

Member: ribonucleoside-diphosphate reductase (EC 1.17.4.1). Genes: Cthe_0053 (A3DBG5)
  a 2'-deoxyribonucleoside 5'-diphosphate + [thioredoxin]-disulfide + H2O = a ribonucleoside 5'-diphosphate + [thioredoxin]-dithiol [RHEA:23252]

Pathway: DNA replication (genetic information processing) in Acetivibrio thermocellus ATCC 27405.
